Organism: Cellulomonas rhizosphaerae. Proteins placed by automatic annotation (unreviewed entries).

Sub-pathway: D-glyceraldehyde 3-phosphate and glycerone phosphate from D-glucose
Step 2 of 4: glucose-6-phosphate isomerase (EC 5.3.1.9). Genes: pgi (D1825_01950, A0A413RQP8)
  alpha-D-glucose 6-phosphate = beta-D-fructose 6-phosphate [RHEA:11816]
Step 3 of 4: diphosphate--fructose-6-phosphate 1-phosphotransferase (EC 2.7.1.90). Genes: pfp (D1825_10295, A0A413RL18)
  beta-D-fructose 6-phosphate + diphosphate = beta-D-fructose 1,6-bisphosphate + phosphate + H(+) [RHEA:13613]
Step 3 of 4: 6-phosphofructokinase (EC 2.7.1.11). Genes: pfkA (D1825_10565, A0A413RKZ6)
  beta-D-fructose 6-phosphate + ATP = beta-D-fructose 1,6-bisphosphate + ADP + H(+) [RHEA:16109]
Step 4 of 4: fructose-bisphosphate aldolase (EC 4.1.2.13). Genes: D1825_04195 (A0A413RPL2)
  beta-D-fructose 1,6-bisphosphate = D-glyceraldehyde 3-phosphate + dihydroxyacetone phosphate [RHEA:14729]

Sub-pathway: D-glyceraldehyde 3-phosphate from glycerone phosphate
Step 1 of 1: triose-phosphate isomerase (EC 5.3.1.1). Genes: tpiA (D1825_02140, A0A413RQJ7)
  D-glyceraldehyde 3-phosphate = dihydroxyacetone phosphate [RHEA:18585]

Sub-pathway: pyruvate from D-glyceraldehyde 3-phosphate
Step 2 of 5: phosphoglycerate kinase (EC 2.7.2.3). Genes: pgk (D1825_02135, A0A413RQR7)
  (2R)-3-phosphoglycerate + ATP = (2R)-3-phospho-glyceroyl phosphate + ADP [RHEA:14801]
Step 3 of 5: phosphoglycerate mutase (2,3-diphosphoglycerate-dependent) (EC 5.4.2.11); phosphoglycerate mutase (2,3-diphosphoglycerate-independent) (EC 5.4.2.12). Genes: gpmA (D1825_02730, A0A413RQG1)
  (2R)-2-phosphoglycerate = (2R)-3-phosphoglycerate [RHEA:15901]
Step 4 of 5: phosphopyruvate hydratase (EC 4.2.1.11). Genes: eno (D1825_08060, A0A413RMH9)
  (2R)-2-phosphoglycerate = phosphoenolpyruvate + H2O [RHEA:10164]
Step 5 of 5: pyruvate kinase (EC 2.7.1.40). Genes: pyk (D1825_06440, A0A413RN91)
  pyruvate + ATP = phosphoenolpyruvate + ADP + H(+) [RHEA:18157]

Pathway: glycolysis (carbohydrate degradation) in Cellulomonas rhizosphaerae.
